Organism: Mycena sanguinolenta. Proteins placed by automatic annotation (unreviewed entries).

Other members. Genes: MSAN_02159700 (A0A8H6XFG1), MSAN_02035700 (A0A8H6XHV7), MSAN_01933800 (A0A8H6XPS5), MSAN_01923400 (A0A8H6XQ09), MSAN_01923200 (A0A8H6XQC4), MSAN_00989200 (A0A8H6YNP7), MSAN_01015900 (A0A8H6YSL2), MSAN_00936700 (A0A8H6YY03), MSAN_00936800 (A0A8H6YZT4), MSAN_00737100 (A0A8H6Z5P1), MSAN_00015200 (A0A8H6ZBH1), MSAN_00349400 (A0A8H6ZFE5), MSAN_00188600 (A0A8H6ZH34), MSAN_02245500 (A0A8H7CHD4), MSAN_01883800 (A0A8H7CSF2), MSAN_01576500 (A0A8H7CV60)

Pathway: glycosylphosphatidylinositol-anchor biosynthesis (glycolipid biosynthesis) in Mycena sanguinolenta.
